FMN biosynthesis in Niabella soli DSM 19437

Class: Cofactor biosynthesis. Proteins placed by automatic annotation (unreviewed entries).

Sub-pathway: FMN from riboflavin (ATP route)
Step 1 of 1: riboflavin kinase (EC 2.7.1.26); FAD synthase (EC 2.7.7.2). Genes: NIASO_04805 (W0EV84)
  riboflavin + ATP = FMN + ADP + H(+) [RHEA:14357]
  FMN + ATP + H(+) = FAD + diphosphate [RHEA:17237]
